Organism: Mus musculus (translated from human by orthology)
Evidence: text mining, prediction, high-throughput screens or automatic expansion of pathway diagrams; not curated as such by hand

Text-mined or predicted regulation:
1. Transcription factors without a cited paper, each regulates transcription of [this gene product]: Cebpa, Egr1, Hnf4a [PAZAR, DoRothEA confidence D]

Target: Klhl10
Identifier: Q9D5V2
Protein name: Kelch-like protein 10